D-Amino acid metabolism - Asterias amurensis (Northern Pacific seastar)
KEGG pathway aamu00470
Organism: Asterias amurensis (Northern Pacific seastar) (Eukaryotes > Animals > other Deuterostomes > Echinoderms)
Projected from a reference pathway through KEGG orthologs, so not all of it need apply to this organism.
Only part of this genome's gene assignments is listed here.
Class: Metabolism > Metabolism of other amino acids

## Reactions
- cis-4-Hydroxy-D-proline => 1-Pyrroline-4-hydroxy-2-carboxylate. cis-4-Hydroxy-D-proline + Oxygen <=> 1-Pyrroline-4-hydroxy-2-carboxylate + Hydrogen peroxide (R04221, EC 1.4.3.3). Catalysed by D-amino-acid oxidase: 139952267.
- D-Ornithine => 5-Amino-2-oxopentanoic acid. D-Ornithine + H2O + Oxygen <=> 5-Amino-2-oxopentanoic acid + Ammonia + Hydrogen peroxide (R02457, EC 1.4.3.3). Catalysed by D-amino-acid oxidase: 139952267.
- D-Arginine => 5-Guanidino-2-oxopentanoate. D-Arginine + H2O + Oxygen <=> 5-Guanidino-2-oxopentanoate + Ammonia + Hydrogen peroxide (R02923, EC 1.4.3.3). Catalysed by D-amino-acid oxidase: 139952267.
- D-Glutamine => D-Glutamate. D-Glutamine + H2O <=> D-Glutamate + Ammonia (R01579, EC 3.5.1.2). Catalysed by glutaminase: 139949543.
- D-Cysteine => Pyruvate. D-Cysteine + H2O <=> Hydrogen sulfide + Ammonia + Pyruvate (R01874, EC 4.4.1.15). Catalysed by D-cysteine desulfhydrase: 139944981.
- D-Proline => 1-Pyrroline-2-carboxylate. D-Proline + Oxygen <=> 1-Pyrroline-2-carboxylate + Hydrogen peroxide (R02894, EC 1.4.3.3). Catalysed by D-amino-acid oxidase: 139952267.
